Pathway: Polyketide sugar unit biosynthesis - Candidatus Thiothrix sulfatifontis
KEGG pathway tsj00523
Organism: Candidatus Thiothrix sulfatifontis (Prokaryotes > Bacteria > other Gammaproteobacteria > Thiothrix)
Genes are placed on KEGG's reference pathway by orthology. The organism may not use every step.
Only part of this genome's gene assignments is listed here.
Class: Metabolism > Metabolism of terpenoids and polyketides

dTDP-L-Rha biosynthesis, Glc-1P => dTDP-L-Rha (module M00793, complete in this genome):
(1) D-Glucose 1-phosphate => dTDP-glucose. dTTP + D-Glucose 1-phosphate <=> Diphosphate + dTDP-glucose (R02328, EC 2.7.7.24). Catalysed by glucose-1-phosphate thymidylyltransferase: rfbA (L3K52_10765), rfbA (L3K52_17750).
(2) dTDP-glucose => dTDP-4-oxo-6-deoxy-D-glucose. dTDP-glucose <=> dTDP-4-oxo-6-deoxy-D-glucose + H2O (R06513, EC 4.2.1.46). Catalysed by dTDP-glucose 4,6-dehydratase: rfbB (L3K52_10750), rfbB (L3K52_17755).
(3) dTDP-4-oxo-6-deoxy-D-glucose <=> dTDP-4-dehydro-beta-L-rhamnose (R06514, EC 5.1.3.13). Catalysed by dTDP-4-dehydrorhamnose 3,5-epimerase: rfbC (L3K52_10760).
(4) dTDP-4-dehydro-beta-L-rhamnose => dTDP-L-rhamnose. dTDP-L-rhamnose + NADP+ <=> dTDP-4-dehydro-beta-L-rhamnose + NADPH + H+ (R02777, EC 1.1.1.133). Catalysed by dTDP-4-dehydrorhamnose reductase: rfbD (L3K52_10755).

Modules complete in this genome:
- dTDP-L-Rha biosynthesis, Glc-1P => dTDP-L-Rha (M00793)
